Purine nucleoside salvage in Barrientosiimonas humi

Class: Purine metabolism. Proteins placed by automatic annotation (unreviewed entries).

Member: purine-nucleoside phosphorylase (EC 2.4.2.1). Genes: FB554_2486 (A0A542XER8)
  a purine D-ribonucleoside + phosphate = a purine nucleobase + alpha-D-ribose 1-phosphate [RHEA:19805]
Member: purine-nucleoside phosphorylase (EC 2.4.2.1). Genes: FB554_2158 (A0A542XDU1)
  a purine 2'-deoxy-D-ribonucleoside + phosphate = a purine nucleobase + 2-deoxy-alpha-D-ribose 1-phosphate [RHEA:36431]
